MapMan bin: Cell cycle organisation > DNA replication > preinitiation > origin recognition complex
Species: Petunia axillaris
Database: MapMan bin assignment (PLAZA 5.0)
Identifier: 13.2.1.1
Parent bin: Cell cycle organisation > DNA replication > preinitiation
Child terms with annotated genes: Cell cycle organisation > DNA replication > preinitiation > origin recognition complex > component ORC1 (1); Cell cycle organisation > DNA replication > preinitiation > origin recognition complex > component ORC2 (3); Cell cycle organisation > DNA replication > preinitiation > origin recognition complex > component ORC3 (1); Cell cycle organisation > DNA replication > preinitiation > origin recognition complex > component ORC4 (1); Cell cycle organisation > DNA replication > preinitiation > origin recognition complex > component ORC5 (1); Cell cycle organisation > DNA replication > preinitiation > origin recognition complex > component ORC6 (1)

Cell cycle organisation > DNA replication > preinitiation > origin recognition complex > component ORC1 (1):
Peaxi162Scf00862g00001

Cell cycle organisation > DNA replication > preinitiation > origin recognition complex > component ORC2 (3):
Peaxi162Scf00929g00211, Peaxi162Scf00003g02311, Peaxi162Scf00162g00029

Cell cycle organisation > DNA replication > preinitiation > origin recognition complex > component ORC3 (1):
Peaxi162Scf00046g02624

Cell cycle organisation > DNA replication > preinitiation > origin recognition complex > component ORC4 (1):
Peaxi162Scf00205g01130

Cell cycle organisation > DNA replication > preinitiation > origin recognition complex > component ORC5 (1):
Peaxi162Scf00020g00723

Cell cycle organisation > DNA replication > preinitiation > origin recognition complex > component ORC6 (1):
Peaxi162Scf00541g00527
